MapMan bin: RNA processing > RNA modification > RNA 5'-end processing > RNA-dependent RNase P complex > component RPP30/POP2
Species: Chenopodium quinoa
Database: MapMan bin assignment (MapMan store resource 546)
Identifier: 16.2.1.2.2
Parent bin: RNA processing > RNA modification > RNA 5'-end processing > RNA-dependent RNase P complex

Genes assigned to this bin (2):
- aur62001855-ra
- aur62009649-ra
